A KEGG organism pathway
Organism: Anopheles coluzzii (Eukaryotes > Animals > Insects > Diptera)
The steps and any description are KEGG's general ones. This genome's genes are matched to them by orthology.

## Reactions
  Dolichyl phosphate D-mannose + [Protein]-L-serine => (Man)1 (Ser/Thr)1. Dolichyl phosphate D-mannose + [Protein]-L-serine <=> Dolichyl phosphate + G13027 (R07620, EC 2.4.1.109). Catalysed by dolichyl-phosphate-mannose-protein mannosyltransferase: rt (120958418), twisted (120949083).
  (GalNAc)1 (GlcNAc)1 (Man)1 (Rib-ol)1 (P)2 (Ser/Thr)1 => (GalNAc)1 (GlcNAc)1 (Man)1 (Rib-ol)2 (P)3 (Ser/Thr)1. G13093 + CDP-ribitol <=> G13094 + CMP (R12295, EC 2.7.8.-). Catalysed by fukutin-related protein: 120955734.
  (GalNAc)1 (GlcNAc)1 (Man)1 (Rib-ol)2 (Xyl)1 (P)3 (Ser/Thr)1 => (GalNAc)1 (GlcA)1 (GlcNAc)1 (Man)1 (Rib-ol)2 (Xyl)1 (P)3 (Ser/Thr)1. G13095 + UDP-D-glucuronate <=> G13096 + UDP (R12296, EC 2.4.1.-). Catalysed by beta-1,4-glucuronyltransferase 1: 120955518.

## Compounds on the reference map, across all species
CTP; CDP-ribitol; D-Ribitol 5-phosphate; [Protein]-L-serine; Dolichyl phosphate D-mannose; (GlcNAc)1 (Man)1 (Ser/Thr)1; (Man)1 (Ser/Thr)1; (GlcNAc)2 (Man)1 (Ser/Thr)1; (Gal)1 (GlcA)1 (GlcNAc)1 (Man)1 (Ser/Thr)1; (Gal)2 (GlcA)1 (GlcNAc)2 (Man)1 (Ser/Thr)1; O-Mannose core M1; (Gal)1 (GlcNAc)1 (Man)1 (Neu5Ac)1 (Ser/Thr)1; O-Mannose core M2; (GlcNAc)1 (Man)1 (Ser/Thr)1; (Gal)1 (GlcA)1 (GlcNAc)1 (Man)1 (S)1 (Ser/Thr)1; (Gal)2 (GlcA)1 (GlcNAc)2 (Man)1 (S)1 (Ser/Thr)1; (Gal)2 (GlcNAc)2 (Man)1 (Neu5Ac)2 (Ser/Thr)1; O-mannose core M3; Phospho-core M3; (GalNAc)1 (GlcNAc)1 (Man)1 (Rib-ol)1 (P)2 (Ser/Thr)1; (GalNAc)1 (GlcNAc)1 (Man)1 (Rib-ol)2 (P)3 (Ser/Thr)1; (GalNAc)1 (GlcNAc)1 (Man)1 (Rib-ol)2 (Xyl)1 (P)3 (Ser/Thr)1; (GalNAc)1 (GlcA)1 (GlcNAc)1 (Man)1 (Rib-ol)2 (Xyl)1 (P)3 (Ser/Thr)1; (GalNAc)1 (GlcA)1 (GlcNAc)1 (Man)1 (Rib-ol)2 (Xyl)2 (P)3 (Ser/Thr)1; (GalNAc)1 (GlcA)2 (GlcNAc)1 (Man)1 (Rib-ol)2 (Xyl)2 (P)3 (Ser/Thr)1; (GalNAc)1 (GlcA)2 (GlcNAc)1 (Man)1 (Rib-ol)2 (Xyl)2 (*)1 (P)3 (Ser/Thr)1; (Gal)1 (GlcNAc)1 (LFuc)1 (Man)1 (Ser/Thr)1

Name of this pathway: Mannose type O-glycan biosynthesis - Anopheles coluzzii
KEGG pathway acoz00515
Class: Metabolism > Glycan biosynthesis and metabolism

Biosynthesis of mammalian O-mannosyl glycans is initiated by the transfer of mannose from mannose-P-Dol to serine or threonine residue, followed by extensions with N-acetylglucosamine (GlcNAc) and galactose (Gal) to generate core M1, M2 and M3 glycans. Core M1 and M2 glycans can then be further attached by fucose residues, sialic acid terminals and sulfatded glucuroinc acid terminals. Core M3 glycan is involved in the synthesis of alpha-dystroglycan, a heavily glycosylated protein found in muscle and brain tissues. Core M3 glycan contains a tandem repeat of ribitol 5-phosphate (Rbo5P) and -alpha3-GlcA-beta3-Xyl- repeating structures. Defects of genes encoding core glycans and modified core M3 glycans are associated with various congenital diseases, such as muscular dystrophies caused by reduced O-mannosylation of alpha-dystroglycan in skeletal muscles.

## Related pathways
  N-Glycan biosynthesis
